A KEGG organism pathway
Organism: Apilactobacillus bombintestini (Prokaryotes > Bacteria > Bacilli > Apilactobacillus)
The steps and any description are KEGG's general ones. This genome's genes are matched to them by orthology.

## Genes
* D7I45_05655: hypothetical protein [K12373; EC 3.2.1.52]

This pathway is Other glycan degradation - Apilactobacillus bombintestini.
KEGG pathway abom00511
Class: Metabolism > Glycan biosynthesis and metabolism
